Vancomycin resistance - Mycobacteroides stephanolepidis
KEGG pathway mste01502
Organism: Mycobacteroides stephanolepidis (Prokaryotes > Bacteria > Actinomycetota > Mycobacteroides)
Genes are placed on KEGG's reference pathway by orthology. The organism may not use every step.
Class: Human Diseases > Drug resistance: antimicrobial

[Genes]
- MSTE_01768: D-alanyl-D-alanine dipeptidase [K08641; EC 3.4.13.22]
- ddl (MSTE_03263): D-alanine--D-alanine ligase [K01921; EC 6.3.2.4]
- MSTE_03885: alanine racemase [K01775; EC 5.1.1.1]
- murF (MSTE_01939): UDP-N-acetylmuramoyl-tripeptide--D-alanyl-D-alanine ligase [K01929; EC 6.3.2.10]
- mraY (MSTE_01940): phospho-N-acetylmuramoyl-pentapeptide-transferase [K01000; EC 2.7.8.13]
- murG (MSTE_01943): UDP-N-acetylglucosamine--N-acetylmuramyl-(pentapeptide) pyrophosphoryl-undecaprenol N-acetylglucosamine transferase [K02563; EC 2.4.1.227]
- MSTE_01957: putative VanY-type carboxypeptidase [K07260; EC 3.4.17.14]
